Organism: Lotus japonicus
Source: MapMan bin assignment (MapMan store resource 543)

Genes assigned to this bin (1):
- lotjagi3g1v0330100

MapMan bin: Protein translocation > peroxisome > importomer translocation system > cargo-receptor system > component Pex5
Identifier: 23.4.1.1.1
Parent bin: Protein translocation > peroxisome > importomer translocation system > cargo-receptor system
